# External stimuli response > pathogen

Organism: Glycine max
Source: MapMan bin assignment (MapMan store resource 533)

External stimuli response > pathogen > pattern-triggered immunity (PTI) network (50):
LOC100813425 LOC100800735 LOC100305355 LOC100776041 LOC100790026 LOC100804708 LOC100305425 LOC100305438 LOC100788856 LOC100813918 LOC100816573 LOC100818744 LOC100793817 LOC100804190 LOC100803042 glyma.05g024000 LOC100798404 LOC100788119 LOC100305422 SERK1 LOC100783535 LOC100775335 glyma.16g059200 LOC100781769 LOC100777987
LOC100801433 RJ1 LOC100811504 LOC100804180 LOC100814575 LYK10 LOC100305440 LOC100789884 LOC100811825 LOC100813060 LOC100819620 LOC100795058 LOC100499648 LOC100817960 LOC100818024 LOC100777781 LOC100800522 LOC100802308 LOC100808907 LOC100817276 LOC100809679 glyma.14g046200 LOC100781583 LOC100305406 LOC100793549

External stimuli response > pathogen > effector-triggered immunity (ETI) network (221):
LOC100792603, LOC547561, glyma.03g047900, glyma.01g032900, LOC100816846, LOC100798421, LOC100793054, LOC106799107, glyma.16g159600, LOC100527480, LOC100808685, LOC100815486, LOC100784366, glyma.u035400, LOC100797003, glyma.04g219600, glyma.02g193400, LOC100785853, LOC102665858, glyma.02g077000, LOC100808753, LOC100817425, glyma.05g165800, glyma.11g059000, glyma.16g213700,
LOC100806743, LOC100807905, LOC100305459, LOC547562, LOC106798942, KR3, LOC100817027, glyma.16g198900, glyma.06g260500, LOC100780257, LOC100819678, glyma.16g214300, glyma.01g119800, RAR1-2, glyma.16g136900, LOC100786903, LOC100776117, LOC100796826, LOC100820237, glyma.06g268500, glyma.16g136200, LOC100806226, LOC100814962, glyma.u035700, LOC100801890,
glyma.03g048700, LOC100799411, LOC100798685, LOC102666666, LOC100805036, LOC100809435, RJ2, LOC100499651, LOC100802182, LOC100813173, LOC100820100, LOC100777570, LOC100800776, glyma.12g137900, LOC100802823, LOC100776649, LOC100816690, LOC100814075, RIN4c, LOC100802408, GSTIR, LOC100805367, glyma.19g054800, LOC100793798, LOC100783759,
glyma.17g221800, LOC100500254, RIN4d, LOC100816497, LOC100778851, LOC100805685, LOC100820231, LOC100791054, LOC100810900, glyma.05g194100, LOC100784137, LOC100810811, LOC100815981, LOC100527447, glyma.02g033000, glyma.11g160500, LOC100500528, LOC100797620, LOC100809954, LOC100800964, LOC100817860, glyma.01g112300, glyma.16g214600, LOC121173697, glyma.17g180000,
LOC112999807, LOC100808554, LOC100819703, LOC113001952, glyma.03g047700, LOC106794257, glyma.16g215000, LOC100779338, LOC100792320, LOC100305455, LOC100778550, LOC100791052, glyma.16g214900, LOC100819599, LOC100812310, LOC100783388, LOC100499654, LOC100784847, glyma.16g214000, RAR1-1, LOC100816824, LOC100806865, glyma.03g053500, LOC100813283, LOC100778364,
LOC100810601, LOC100818765, LOC100806688, LOC100797163, glyma.15g152400, LOC100796436, LOC100799103, RIN4a, glyma.12g138500, LOC100791719, LOC106796500, LOC100806555, LOC112997603, LOC121173722, glyma.18g128000, LOC121173506, LOC100819060, NDR1b, LOC100792590, NDR1A, glyma.17g009600, LOC106794124, LOC100305426, LOC100814790, LOC100807994,
LOC100792288, LOC100816326, LOC100800632, LOC121174516, LOC100788505, glyma.01g033300, glyma.06g264100, LOC106797803, LOC100817068, LOC100809413, LOC100790778, LOC100797269, glyma.16g159200, glyma.14g152600, LOC102666185, LOC547563, glyma.06g259100, LOC100778934, glyma.07g264900, LOC100810781, LOC100818152, LOC100815768, glyma.06g267600, glyma.07g067900, glyma.16g135900,
LOC100791578, LOC100799850, LOC100802636, LOC100817950, LOC100796191, LOC121172892, LOC100792922, glyma.05g082300, LOC100794380, glyma.u008300, LOC100809557, LOC112999556, KR1, glyma.08g303600, LOC100786934, glyma.12g132400, LOC121174674, glyma.02g023600, LOC100812758, EDS1-2, LOC100820033, LOC100798893, LOC100809963, LOC100813640, LOC100305456,
LOC100815297, glyma.13g069600, RIN4B, PAD4, LOC100499653, LOC100812634, LOC100790804, LOC100305397, LOC100817954, LOC100820213, LOC100796110, LOC100805490, LOC100795342, LOC100817360, LOC121172720, LOC100795233, LOC100812128, LOC100816134, LOC100783105, LOC100814717, glyma.02g284200

External stimuli response > pathogen > defense mechanisms (92):
- BZIP99 (bZIP transcription factor)
- LOC100783939 (uncharacterized LOC100783939)
- LOC100798493 (calmodulin-binding protein 60 B)
- glyma.u019600
- LOC106796152 (polygalacturonase inhibitor)
- LOC100775372 (MLO-like protein 12)
- LOC100812605 (calmodulin-binding protein 60 B)
- TGA27 (bZIP transcription factor)
- LOC100797598 (calmodulin-binding protein 60 B)
- LOC100777796 (polygalacturonase inhibitor 2)
- LOC100776714 (MLO-like protein 6)
- glyma.04g205200
- WRKY39 (WRKY transcription factor 39)
- glyma.10g212300
- WRKY62 (WRKY transcription factor 62)
- LOC100798577 (defensin-like protein)
- LOC100806598 (calmodulin-binding protein 60 G)
- glyma.06g244000
- LOC100777271 (polygalacturonase inhibitor 2)
- WRKY19 (WRKY transcription factor 19)
- LOC100792405 (protein SAR DEFICIENT 1)
- LOC100808358 (calmodulin-binding protein 60 E)
- TGA12 (bZIP transcription factor 12)
- LOC102665525 (uncharacterized LOC102665525)
- WRKY5 (WRKY transcription factor 5)
- LOC100788183 (protein SAR DEFICIENT 1)
- LOC100791895 (aminotransferase ALD1, chloroplastic)
- LOC100817285 (MLO-like protein 12)
- glyma.12g142600
- LOC100808231 (uncharacterized LOC100808231)
- LOC100818257 (MLO-like protein 6)
- LOC100816427 (calmodulin-binding protein 60 D)
- glyma.13g193800
- LOC100804363 (ornithine cyclodeaminase/mu-crystallin family protein)
- LOC102664843 (calmodulin-binding protein 60 E)
- LOC100775528 (calmodulin-binding protein 60 E)
- LOC100806393 (calmodulin-binding protein 60 B)
- glyma.15g164400
- LOC100819749 (MLO-like protein 12)
- LOC100793156 (calmodulin-binding protein 60 A)
- glyma.10g296200
- LOC100776837 (probable WRKY transcription factor 33)
- LOC100788404 (probable flavin-containing monooxygenase 1)
- LOC100804548 (calmodulin-binding protein 60 A)
- LOC100306228 (defensin-like protein 1)
- LOC100789864 (probable sarcosine oxidase)
- glyma.06g244700
- LOC100803029 (calmodulin-binding protein 60 B)
- WRKY49 (WRKY transcription factor 49)
- LOC102661022 (sigma factor binding protein 1, chloroplastic)
- TGA04 (bZIP transcription factor 4)
- glyma.15g164300
- LOC778136 (bZIP transcription factor)
- glyma.08g228400
- glyma.19g246700
- LOC100800032 (BTB/POZ domain and ankyrin repeat-containing protein NPR1)
- TGA02 (bZIP transcription factor 2)
- LOC547938 (defensin-like protein)
- LOC100812654 (defensin-like protein 183)
- LOC100779239 (defensin-like protein)
- LOC100790266 (probable flavin-containing monooxygenase 1)
- LOC100782431 (MLO-like protein 6)
- glyma.06g244500
- glyma.06g272100
- glyma.u043800
- TGA05 (bZIP transcription factor 5)
- LOC547843 (protease inhibitor)
- BZIP98 (bZIP transcription factor)
- LOC100792833 (probable WRKY transcription factor 33)
- PGIP (polygalacturonase inhibitor protein)
- LOC100803213 (protein SAR DEFICIENT 1)
- TGA26 (bZIP transcription factor)
- LOC100805759 (calmodulin-binding protein 60 D)
- LOC100802257 (protein SAR DEFICIENT 1)
- LOC102666433 (defensin Ec-AMP-D1)
- TGA01 (bZIP transcription factor 1)
- LOC100776194 (polygalacturonase inhibitor 2)
- LOC100788332 (defensin Ec-AMP-D2)
- glyma.10g230300
- LOC100775630 (MLO-like protein 6)
- PGIP4 (polygalacturonase inhibitor protein)
- LOC100783399 (polygalacturonase inhibitor 1-like protein)
- LOC121175278 (polygalacturonase inhibitor 2)
- glyma.03g249100
- glyma.06g272000
- LOC100816112 (MLO-like protein 6)
- LOC100799184 (polygalacturonase inhibitor)
- glyma.18g027700
- LOC100796984 (probable flavin-containing monooxygenase 1)
- LOC102666898 (probable WRKY transcription factor 33)
- LOC100802994 (calmodulin-binding protein 60 C)
- LOC100790087 (calmodulin-binding protein 60 B)

Identifier: 26.9
Parent bin: External stimuli response
Child terms with annotated genes: External stimuli response > pathogen > pattern-triggered immunity (PTI) network (50); External stimuli response > pathogen > effector-triggered immunity (ETI) network (221); External stimuli response > pathogen > defense mechanisms (92)
